Organism: Marinobacter lipolyticus SM19. Proteins placed by automatic annotation (unreviewed entries).

Sub-pathway: iminoaspartate from L-aspartate (oxidase route)
Step 1 of 1: L-aspartate oxidase (EC 1.4.3.16). Genes: MARLIPOL_13494 (R8AYP0)
  L-aspartate + O2 = iminosuccinate + H2O2 [RHEA:25876]

Sub-pathway: nicotinate D-ribonucleotide from nicotinate
Step 1 of 1: nicotinate phosphoribosyltransferase (EC 6.3.4.21). Genes: MARLIPOL_02300 (R8B543)
  5-phospho-alpha-D-ribose 1-diphosphate + nicotinate + ATP + H2O = nicotinate beta-D-ribonucleotide + ADP + phosphate + diphosphate [RHEA:36163]

Sub-pathway: quinolinate from iminoaspartate
Step 1 of 1: quinolinate synthase (EC 2.5.1.72). Genes: nadA (MARLIPOL_08534, R8B2G8)
  iminosuccinate + dihydroxyacetone phosphate = quinolinate + phosphate + 2 H2O + H(+) [RHEA:25888]

Sub-pathway: nicotinate D-ribonucleotide from quinolinate
Step 1 of 1: nicotinate-nucleotide diphosphorylase (carboxylating) (EC 2.4.2.19). Genes: MARLIPOL_16374 (R8AXC9)
  nicotinate beta-D-ribonucleotide + CO2 + diphosphate = quinolinate + 5-phospho-alpha-D-ribose 1-diphosphate + 2 H(+) [RHEA:12733]

Sub-pathway: deamido-NAD(+) from nicotinate D-ribonucleotide
Step 1 of 1: nicotinate-nucleotide adenylyltransferase (EC 2.7.7.18). Genes: nadD (MARLIPOL_14070, R8AY77)
  nicotinate beta-D-ribonucleotide + ATP + H(+) = deamido-NAD(+) + diphosphate [RHEA:22860]

Sub-pathway: NAD(+) from deamido-NAD(+) (L-Gln route)
Step 1 of 1: NAD(+) synthase (glutamine-hydrolyzing) (EC 6.3.5.1). Genes: nadE (MARLIPOL_17228, R8AWH9)
  deamido-NAD(+) + L-glutamine + ATP + H2O = L-glutamate + AMP + diphosphate + NAD(+) + H(+) [RHEA:24384]

Pathway: NAD(+) biosynthesis (cofactor biosynthesis) in Marinobacter lipolyticus SM19.
